L-serine biosynthesis in Mariprofundus ferrinatatus

Class: Amino-acid biosynthesis. Proteins placed by automatic annotation (unreviewed entries).

Sub-pathway: L-serine from 3-phospho-D-glycerate
Step 1 of 3: phosphoglycerate dehydrogenase (EC 1.1.1.95); 2-oxoglutarate reductase (EC 1.1.1.399). Genes: Ga0123462_1163 (A0A2K8L409)
  (2R)-3-phosphoglycerate + NAD(+) = 3-phosphooxypyruvate + NADH + H(+) [RHEA:12641]
  (R)-2-hydroxyglutarate + NAD(+) = 2-oxoglutarate + NADH + H(+) [RHEA:49612]
Step 2 of 3: phosphoserine transaminase (EC 2.6.1.52). Genes: serC (Ga0123462_1428, A0A2K8L8T3)
  O-phospho-L-serine + 2-oxoglutarate = 3-phosphooxypyruvate + L-glutamate [RHEA:14329]
  4-(phosphooxy)-L-threonine + 2-oxoglutarate = (R)-3-hydroxy-2-oxo-4-phosphooxybutanoate + L-glutamate [RHEA:16573]
Step 3 of 3: phosphoserine phosphatase (EC 3.1.3.3). Genes: Ga0123462_0472 (A0A2K8L233)
  O-phospho-L-serine + H2O = L-serine + phosphate [RHEA:21208]
  O-phospho-D-serine + H2O = D-serine + phosphate [RHEA:24873]
